Organism: Hansenula anomala. Proteins placed by automatic annotation (unreviewed entries).

Member: 2-methoxy-6-polyprenyl-1,4-benzoquinol methylase (EC 2.1.1.201). Genes: COQ5 (WICANDRAFT_76660, A0A1E3PAQ5)
  a 2-methoxy-6-(all-trans-polyprenyl)benzene-1,4-diol + S-adenosyl-L-methionine = a 5-methoxy-2-methyl-3-(all-trans-polyprenyl)benzene-1,4-diol + S-adenosyl-L-homocysteine + H(+) [RHEA:28286]
Member: 3-demethylubiquinol 3-O-methyltransferase (EC 2.1.1.64); polyprenyldihydroxybenzoate methyltransferase (EC 2.1.1.114). Genes: COQ3 (WICANDRAFT_86022, A0A1E3NWZ7)
  a 3-demethylubiquinol + S-adenosyl-L-methionine = a ubiquinol + S-adenosyl-L-homocysteine + H(+) [RHEA:44380]
  a 3-demethylubiquinone + S-adenosyl-L-methionine = a ubiquinone + S-adenosyl-L-homocysteine [RHEA:81215]
  a 3,4-dihydroxy-5-(all-trans-polyprenyl)benzoate + S-adenosyl-L-methionine = a 4-hydroxy-3-methoxy-5-(all-trans-polyprenyl)benzoate + S-adenosyl-L-homocysteine + H(+) [RHEA:44452]
Member: 4-hydroxybenzoate polyprenyltransferase (EC 2.5.1.39). Genes: COQ2 (WICANDRAFT_101315, A0A1E3NXK8)
  an all-trans-polyprenyl diphosphate + 4-hydroxybenzoate = a 4-hydroxy-3-(all-trans-polyprenyl)benzoate + diphosphate [RHEA:44504]
Member: 3-demethoxyubiquinol 3-hydroxylase (EC 1.14.99.60). Genes: COQ7 (WICANDRAFT_32664, A0A1E3NZP0)
  a 5-methoxy-2-methyl-3-(all-trans-polyprenyl)benzene-1,4-diol + AH2 + O2 = a 3-demethylubiquinol + A + H2O [RHEA:50908]
Member: 4-hydroxy-3-methoxy-5-polyprenylbenzoate decarboxylase (EC 4.1.1.130). Genes: COQ4 (WICANDRAFT_27712, A0A1E3P5E0)
  a 4-hydroxy-3-methoxy-5-(all-trans-polyprenyl)benzoate + H(+) = a 2-methoxy-6-(all-trans-polyprenyl)phenol + CO2 [RHEA:81179]
Member: 2-methoxy-6-polyprenylphenol 4-hydroxylase (EC 1.14.15.46); 4-hydroxy-3-polyprenylbenzoate 5-hydroxylase (EC 1.14.15.45). Genes: COQ6 (WICANDRAFT_94663, A0A1E3P2D4)
  a 2-methoxy-6-(all-trans-polyprenyl)phenol + 2 reduced [2Fe-2S]-[ferredoxin] + O2 + 2 H(+) = a 2-methoxy-6-(all-trans-polyprenyl)benzene-1,4-diol + 2 oxidized [2Fe-2S]-[ferredoxin] + H2O [RHEA:81183]
  a 4-hydroxy-3-(all-trans-polyprenyl)benzoate + 2 reduced [2Fe-2S]-[ferredoxin] + O2 + 2 H(+) = a 3,4-dihydroxy-5-(all-trans-polyprenyl)benzoate + 2 oxidized [2Fe-2S]-[ferredoxin] + H2O [RHEA:81195]
Other members. Genes: WICANDRAFT_63140 (A0A1E3P061)

Pathway: ubiquinone biosynthesis (cofactor biosynthesis) in Hansenula anomala.
